Organism: Hydrogenophaga PBC, genome GCF_000263795.2 (Betaproteobacteria); 7 of 7 orthologous groups of one pathway present.

- SsuD, Pyrimidine monooxygenase RutA (COG2141; EC 1.14.99.46): Q5W_RS04370 (WP_009519808.1, 360 aa), Q5W_RS09300 (WP_009518652.1, 339 aa), Q5W_RS11340 (WP_009519217.1, 453 aa)
  (1) uracil + FMNH2 + NADH + O2 = (Z)-3-ureidoacrylate + FMN + NAD(+) + H2O + H(+). (2) thymine + FMNH2 + NADH + O2 = (Z)-2-methylureidoacrylate + FMN + NAD(+) + H2O + H(+)
- PncA, Ureidoacrylate amidohydrolase (COG1335; EC 3.5.1.110): Q5W_RS05550 (WP_009518181.1, 196 aa), Q5W_RS09505 (WP_069902848.1, 181 aa), Q5W_RS11850 (WP_009517599.1, 203 aa), Q5W_RS18930 (WP_009518696.1, 221 aa), Q5W_RS18965 (WP_009518686.1, 266 aa)
  (1) (Z)-3-ureidoacrylate + H2O + H(+) = (Z)-3-aminoacrylate + NH4(+) + CO2. (2) (Z)-2-methylureidoacrylate + H2O + H(+) = (Z)-2-methylaminoacrylate + NH4(+) + CO2
- RidA, Enamine deaminase RidA (COG0251; EC 3.5.99.10): Q5W_RS03805 (WP_009517990.1, 123 aa), Q5W_RS05295 (WP_009517235.1, 156 aa), Q5W_RS08420 (WP_009520350.1, 332 aa), Q5W_RS17710 (WP_009516980.1, 137 aa), Q5W_RS20830 (WP_009516170.1, 133 aa), Q5W_RS20880 (WP_009516190.1, 151 aa), Q5W_RS24335 (WP_009517448.1, 136 aa), Q5W_RS24550 (WP_009517493.1, 128 aa)
  (1) 2-iminobutanoate + H2O = 2-oxobutanoate + NH4(+). (2) 2-iminopropanoate + H2O = pyruvate + NH4(+)
- NfnB, Malonic semialdehyde reductase (COG0778; EC 1.1.1.298): Q5W_RS00925 (WP_009516804.1, 229 aa), Q5W_RS08445 (WP_009520355.1, 239 aa), Q5W_RS09275 (WP_069902842.1, 195 aa), Q5W_RS12435 (WP_009519109.1, 202 aa), Q5W_RS23890 (WP_009515992.1, 318 aa)
  3-hydroxypropanoate + NADP(+) = 3-oxopropanoate + NADPH + H(+)
- YdfG, 3-hydroxy acid dehydrogenase (COG4221; 1.1.1.298;EC 1.1.1.381): Q5W_RS09405 (WP_009518629.1, 251 aa)
  3-hydroxypropanoate + NADP(+) = 3-oxopropanoate + NADPH + H(+); L-allo-threonine + NADP(+) = aminoacetone + CO2 + NADPH
- RutF, NADH-flavin reductase (COG1853; EC 1.5.1.42): Q5W_RS04360 (WP_009519810.1, 160 aa), Q5W_RS11330 (WP_009519218.1, 367 aa), Q5W_RS22180 (WP_009515117.1, 173 aa), Q5W_RS22685 (WP_009519486.1, 193 aa)
  FMNH2 + NAD(+) = FMN + NADH + 2 H(+)
- UraA, Xanthine/uracil permease (COG2233): Q5W_RS22215 (WP_009515124.1, 452 aa)

Pathway or system: Pyrimidine degradation.
